EMBL GEMs Chitinilyticum aquatile DSM 21506: Anaplerotic Reactions
Organism: Chitinilyticum aquatile DSM 21506
6 reactions and 6 genes.
The model file names no subsystems; reactions are grouped by the subsystem or pathway that their identifiers have in BiGG, VMH, KEGG or MetaCyc, so a group may be only a fragment of its pathway.

reaction | equation | compartment | EC | gene rule | PMID
Isocitrate lyase | Isocitrate => Glyoxylate + Succinate | cytosol | 4.1.3.1 | WP_028452085.1 | -
Malate synthase | Acetyl-CoA + Glyoxylate + H2O => Coenzyme A + H+ + L-Malate | cytosol | 2.3.3.9 | WP_034640105.1 | -
Malic enzyme (NADP) | L-Malate + Nicotinamide adenine dinucleotide phosphate => CO2 + Nicotinamide adenine dinucleotide phosphate - reduced + Pyruvate | cytosol | 1.1.1.40 | WP_028453745.1 | -
Inorganic diphosphatase | H2O + Diphosphate => H+ + 2 Phosphate | cytosol | 3.6.1.1 | WP_028451064.1 or WP_028453241.1 | -
Inorganic triphosphatase | H2O + Inorganic triphosphate => H+ + Phosphate + Diphosphate | cytosol | 3.6.1.25 | WP_028451064.1 | -
Phosphoenolpyruvate carboxylase | CO2 + H2O + Phosphoenolpyruvate => H+ + Oxaloacetate + Phosphate | cytosol | 4.1.1.31 | WP_028453491.1 | -